Organism: Litoreibacter ascidiaceicola. Proteins placed by automatic annotation (unreviewed entries).

Sub-pathway: glutaryl-CoA from L-lysine
Step 6 of 6: dihydrolipoyllysine-residue succinyltransferase (EC 2.3.1.61). Genes: SAMN05444273_10453 (A0A1M4Z5W8)
  N(6)-[(R)-dihydrolipoyl]-L-lysyl-[protein] + succinyl-CoA = N(6)-[(R)-S(8)-succinyldihydrolipoyl]-L-lysyl-[protein] + CoA [RHEA:15213]

Pathway: L-lysine degradation via saccharopine pathway (amino-acid degradation) in Litoreibacter ascidiaceicola.
